Selenocysteinyl-tRNA(Sec) biosynthesis in Phaeobacter italicus

Class: Aminoacyl-tRNA biosynthesis. Proteins placed by automatic annotation (unreviewed entries).

Sub-pathway: L-seryl-tRNA(Sec) from L-serine and tRNA(Sec)
Step 1 of 1: serine--tRNA ligase (EC 6.1.1.11). Genes: serS (NIT7321_00633, A0A0H5DJN9)
  tRNA(Sec) + L-serine + ATP = L-seryl-tRNA(Sec) + AMP + diphosphate + H(+) [RHEA:42580]
  tRNA(Ser) + L-serine + ATP = L-seryl-tRNA(Ser) + AMP + diphosphate + H(+) [RHEA:12292]
